Cd70
Organism: Mus musculus (translated from human by orthology)
Identifier: O55237
Protein name: CD70 antigen

Regulation collected from pathway and interaction resources:
- Cd27 (CD27 antigen) acts on Cd70 [BioGRID, HINT, HPMR, HPRD, Ramilowski2015, Wojtowicz2020; PMID 21917027, 33961781, 34419446, 8120384, 15723067, 7479974, 8186199, 8580829, 9767422, 9862673]
- Il10 (Interleukin-10) acts on Cd70 [Cellinker; PMID 9767422]
- Rfx1 (MHC class II regulatory factor RFX1) represses transcription of Cd70 [ExTRI, NTNU.Curated, TRRUST, DoRothEA confidence D; PMID 20223637, 21192791]
- Foxo1 (Forkhead box protein O1) induces transcription of Cd70 [TFactS; PMID 15632117]
- Tp73 (Tumor protein p73) regulates transcription of Cd70 [HTRIdb; PMID 21245298]